ornithine biosynthesis

Organism: Zea mays
Source: MaizeCyc Gramene table (computationally predicted pathway/genome database)

Reactions in order:
1. acetyl-CoA + L-glutamate => N-acetyl-L-glutamate + coenzyme A + H+ (EC 2.3.1.1; N-ACETYLTRANSFER-RXN)
   enzyme: N-acetyl-gamma-glutamyl-phosphate reductase, encoded by GBWI-54388, GBWI-60317, GBWI-54126
2. N-acetyl-L-glutamate + ATP => N-acetylglutamyl-phosphate + ADP (EC 2.7.2.8; ACETYLGLUTKIN-RXN)
   enzyme: Glutamate 5-kinase, encoded by GBWI-70887, GBWI-78087
   enzyme: N-acetyl-gamma-glutamyl-phosphate reductase, encoded by GBWI-54388, GBWI-60317, GBWI-54126
   enzyme: Dihydrodipicolinate reductase, encoded by GBWI-86874
3. H+ + N-acetylglutamyl-phosphate + NADPH => N-acetyl-L-glutamate 5-semialdehyde + NADP+ + phosphate (EC 1.2.1.38; N-ACETYLGLUTPREDUCT-RXN)
   enzyme: N-acetyl-gamma-glutamyl-phosphate reductase, encoded by GBWI-54388, GBWI-60317, GBWI-54126
   enzyme: Dihydrodipicolinate reductase, encoded by GBWI-86874
4. L-glutamate + N-acetyl-L-glutamate 5-semialdehyde <=> N-acetyl-L-ornithine + 2-oxoglutarate (EC 2.6.1.11; ACETYLORNTRANSAM-RXN)
   enzyme: Acetylornithine transaminase, encoded by GBWI-61291
5. N-acetyl-L-ornithine + H2O => L-ornithine + acetate (EC 3.5.1.16; ACETYLORNDEACET-RXN)
   enzyme: Acetylornithine deacetylase, encoded by GBWI-67996

Genes (8): GBWI-54388, GBWI-60317, GBWI-54126, GBWI-70887, GBWI-78087, GBWI-86874, GBWI-61291, GBWI-67996

Identifier: GLUTORN-PWY
Pathway class: L-Ornithine Biosynthesis
Part of: arginine biosynthesis I
Evidence in the reference record: experimental

Summary (from the reference record of this pathway):
The non-protein amino acid ornithine is an important precursor involved in the biosynthesis of several compounds including arginine and proline, and polyamines. In plants ornithine is believed to be synthesized from glutamate via acetylated intermediates [PMID 16122935]. Two alternative routes have been proposed, the liner pathway (depicted here), and the cyclic pathway (arginine biosynthesis II (acetyl cycle)). In the linear pathway, acetylornithine deacetylase (NAOD) is required for releasing ornithine from acetylornithine in the last step. NAOD activity has not been reported in plants however putative acetylornithine deacetlyase coding genes exist in plants [PMID 16122935].
